ecModel_batch_curated (Yeast-Species-GEMs, ec_Tetrapisispora_phaffii_GEM): Mitophagy - yeast
Organism: Tetrapisispora phaffii
16 reactions and 1 gene.

- ATP + 1-phosphatidyl-1D-myo-inositol 4-phosphate (1-16:0, 2-16:1) => ADP + H+ + 1-phosphatidyl-1D-myo-inositol 4,5-bisphosphate (1-16:0, 2-16:1) in the nucleus. PI 4-P 5-kinase (1-16:0, 2-16:1), nucleus (EC 2.7.1.68), encoded by G8BZY3_TETPH.
- ATP + 1-phosphatidyl-1D-myo-inositol 4-phosphate (1-16:1, 2-16:1) => ADP + H+ + 1-phosphatidyl-1D-myo-inositol 4,5-bisphosphate (1-16:1, 2-16:1) in the nucleus. PI 4-P 5-kinase (1-16:1, 2-16:1), nucleus (EC 2.7.1.68), encoded by G8BZY3_TETPH.
- ATP + 1-phosphatidyl-1D-myo-inositol 4-phosphate (1-18:0, 2-16:1) => ADP + H+ + 1-phosphatidyl-1D-myo-inositol 4,5-bisphosphate (1-18:0, 2-16:1) in the nucleus. PI 4-P 5-kinase (1-18:0, 2-16:1), nucleus (EC 2.7.1.68), encoded by G8BZY3_TETPH.
- ATP + 1-phosphatidyl-1D-myo-inositol 4-phosphate (1-18:1, 2-16:1) => ADP + H+ + 1-phosphatidyl-1D-myo-inositol 4,5-bisphosphate (1-18:1, 2-16:1) in the nucleus. PI 4-P 5-kinase (1-18:1, 2-16:1), nucleus (EC 2.7.1.68), encoded by G8BZY3_TETPH.
- ATP + 1-phosphatidyl-1D-myo-inositol 4-phosphate (1-16:0, 2-18:1) => ADP + H+ + 1-phosphatidyl-1D-myo-inositol 4,5-bisphosphate (1-16:0, 2-18:1) in the nucleus. PI 4-P 5-kinase (1-16:0, 2-18:1), nucleus (EC 2.7.1.68), encoded by G8BZY3_TETPH.
- ATP + 1-phosphatidyl-1D-myo-inositol 4-phosphate (1-16:1, 2-18:1) => ADP + H+ + 1-phosphatidyl-1D-myo-inositol 4,5-bisphosphate (1-16:1, 2-18:1) in the nucleus. PI 4-P 5-kinase (1-16:1, 2-18:1), nucleus (EC 2.7.1.68), encoded by G8BZY3_TETPH.
- ATP + 1-phosphatidyl-1D-myo-inositol 4-phosphate (1-18:0, 2-18:1) => ADP + H+ + 1-phosphatidyl-1D-myo-inositol 4,5-bisphosphate (1-18:0, 2-18:1) in the nucleus. PI 4-P 5-kinase (1-18:0, 2-18:1), nucleus (EC 2.7.1.68), encoded by G8BZY3_TETPH.
- ATP + 1-phosphatidyl-1D-myo-inositol 4-phosphate (1-18:1, 2-18:1) => ADP + H+ + 1-phosphatidyl-1D-myo-inositol 4,5-bisphosphate (1-18:1, 2-18:1) in the nucleus. PI 4-P 5-kinase (1-18:1, 2-18:1), nucleus (EC 2.7.1.68), encoded by G8BZY3_TETPH.
- ATP + 1-phosphatidyl-1D-myo-inositol 4-phosphate (1-16:0, 2-16:1) => H+ + ADP + 1-phosphatidyl-1D-myo-inositol 4,5-bisphosphate (1-16:0, 2-16:1) in the cell envelope. PI 4-P 5-kinase (1-16:0, 2-16:1), cell envelope (EC 2.7.1.68), encoded by G8BZY3_TETPH.
- ATP + 1-phosphatidyl-1D-myo-inositol 4-phosphate (1-16:1, 2-16:1) => H+ + ADP + 1-phosphatidyl-1D-myo-inositol 4,5-bisphosphate (1-16:1, 2-16:1) in the cell envelope. PI 4-P 5-kinase (1-16:1, 2-16:1), cell envelope (EC 2.7.1.68), encoded by G8BZY3_TETPH.
- ATP + 1-phosphatidyl-1D-myo-inositol 4-phosphate (1-18:0, 2-16:1) => H+ + ADP + 1-phosphatidyl-1D-myo-inositol 4,5-bisphosphate (1-18:0, 2-16:1) in the cell envelope. PI 4-P 5-kinase (1-18:0, 2-16:1), cell envelope (EC 2.7.1.68), encoded by G8BZY3_TETPH.
- ATP + 1-phosphatidyl-1D-myo-inositol 4-phosphate (1-18:1, 2-16:1) => H+ + ADP + 1-phosphatidyl-1D-myo-inositol 4,5-bisphosphate (1-18:1, 2-16:1) in the cell envelope. PI 4-P 5-kinase (1-18:1, 2-16:1), cell envelope (EC 2.7.1.68), encoded by G8BZY3_TETPH.
- ATP + 1-phosphatidyl-1D-myo-inositol 4-phosphate (1-16:0, 2-18:1) => H+ + ADP + 1-phosphatidyl-1D-myo-inositol 4,5-bisphosphate (1-16:0, 2-18:1) in the cell envelope. PI 4-P 5-kinase (1-16:0, 2-18:1), cell envelope (EC 2.7.1.68), encoded by G8BZY3_TETPH.
- ATP + 1-phosphatidyl-1D-myo-inositol 4-phosphate (1-16:1, 2-18:1) => H+ + ADP + 1-phosphatidyl-1D-myo-inositol 4,5-bisphosphate (1-16:1, 2-18:1) in the cell envelope. PI 4-P 5-kinase (1-16:1, 2-18:1), cell envelope (EC 2.7.1.68), encoded by G8BZY3_TETPH.
- ATP + 1-phosphatidyl-1D-myo-inositol 4-phosphate (1-18:0, 2-18:1) => H+ + ADP + 1-phosphatidyl-1D-myo-inositol 4,5-bisphosphate (1-18:0, 2-18:1) in the cell envelope. PI 4-P 5-kinase (1-18:0, 2-18:1), cell envelope (EC 2.7.1.68), encoded by G8BZY3_TETPH.
- ATP + 1-phosphatidyl-1D-myo-inositol 4-phosphate (1-18:1, 2-18:1) => H+ + ADP + 1-phosphatidyl-1D-myo-inositol 4,5-bisphosphate (1-18:1, 2-18:1) in the cell envelope. PI 4-P 5-kinase (1-18:1, 2-18:1), cell envelope (EC 2.7.1.68), encoded by G8BZY3_TETPH.